A KEGG organism pathway
Organism: Podarcis raffonei (Aeolian wall lizard) (Eukaryotes > Animals > Reptiles > Squamata)
Genes are placed on KEGG's reference pathway by orthology. The organism may not use every step.

[Reactions]
- Riboflavin => FMN. ATP + Riboflavin <=> ADP + FMN (R00549, EC 2.7.1.26). Catalysed by riboflavin kinase: RFK (128423466).
- FMN => FAD. ATP + FMN <=> Diphosphate + FAD (R00161, EC 2.7.7.2). Catalysed by FAD synthetase: FLAD1 (128404475).
- FMN => Riboflavin. FMN + H2O <=> Riboflavin + Orthophosphate (R00548, EC 3.1.3.2). Catalysed by tartrate-resistant acid phosphatase type 5: ACP5 (128404902); low molecular weight phosphotyrosine protein phosphatase: ACP1 (128410075); lysosomal acid phosphatase: ACP2 (128412958).
- Riboflavin => Reduced riboflavin. Reduced riboflavin + NADP+ <=> Riboflavin + NADPH + H+ (R05707, EC 1.5.1.30). Catalysed by biliverdin reductase / flavin reductase: BLVRB (128418178).
- FAD => FMN. FAD + H2O <=> AMP + FMN (R00160, EC 3.6.1.9). Catalysed by ectonucleotide pyrophosphatase/phosphodiesterase family member 1/3: ENPP1 (128410540), ENPP3 (128410541).
- FAD => FADH2. FAD + NADPH + H+ <=> FADH2 + NADP+ (R09520, EC 1.5.1.30). Catalysed by biliverdin reductase / flavin reductase: BLVRB.

Name of this pathway: Riboflavin metabolism - Podarcis raffonei (Aeolian wall lizard)
KEGG pathway praf00740
Class: Metabolism > Metabolism of cofactors and vitamins
